Prephenate biosynthesis in Neptunomonas japonica JAMM 1380

Class: Metabolic intermediate biosynthesis. Proteins placed by automatic annotation (unreviewed entries).

Sub-pathway: prephenate from chorismate
Step 1 of 1: chorismate mutase (EC 5.4.99.5); prephenate dehydratase (EC 4.2.1.51). Genes: pheA (NEJAP_0885, A0A7R6PLW3)
  chorismate = prephenate [RHEA:13897]
  prephenate + H(+) = 3-phenylpyruvate + CO2 + H2O [RHEA:21648]
